One subsystem of KBase model GCF_000769655.1, a genome-scale metabolic model of Thermococcus eurythermalis: 10 reactions and 9 genes.
The model file names no subsystems; reactions are grouped by the subsystem or pathway that their identifiers have in BiGG, VMH, KEGG or MetaCyc, so a group may be only a fragment of its pathway.

1. L-glutamate 5-semialdehyde dehydratase (spontaneous)
   L-Glutamate5-semialdehyde → H2O + H+ + 1-Pyrroline-5-carboxylate  (cytosol)

2. L-Proline:NAD+ 5-oxidoreductase, EC 1.5.1.2
   NADH + 2 H+ + 1-Pyrroline-5-carboxylate → NAD + L-Proline  (cytosol)

3. 4-Guanidinobutanamide amidohydrolase, EC 3.5.1.4
   H2O + 4-Guanidinobutanamide → NH3 + 4-Guanidinobutanoate  (cytosol)
   Genes: TEU_RS04385

4. L-Arginine amidinohydrolase, EC 3.5.3.1
   H2O + L-Arginine → Ornithine + Urea  (cytosol)
   Genes: TEU_RS06660

5. N2-Acetyl-L-ornithine amidohydrolase, EC 3.5.1.14, 3.5.1.16
   H2O + N-Acetylornithine ⇌ Acetate + Ornithine  (cytosol)
   Genes: TEU_RS10095 and TEU_RS01295 and TEU_RS03395

6. Carbamoyl-phosphate:L-ornithine carbamoyltransferase, EC 2.1.3.3
   Ornithine + Carbamoylphosphate → Phosphate + H+ + Citrulline  (cytosol)
   Genes: argF

7. L-ornithine carboxy-lyase (putrescine-forming), EC 4.1.1.17
   Ornithine + H+ → CO2 + Putrescine  (cytosol)

8. Agmatine amidinohydrolase, EC 3.5.3.11
   H2O + Agmatine → Urea + Putrescine  (cytosol)
   Genes: speB

9. Urea-1-carboxylate amidohydrolase, EC 3.5.1.54
   H2O + 3 H+ + Allophanate → 2 CO2 + 2 NH3  (cytosol)
   Genes: pxpB and TEU_RS10755

10. L-Ornithine:2-oxo-acid aminotransferase, EC 2.6.1.13
   L-Glutamate + L-Glutamate5-semialdehyde → 2-Oxoglutarate + Ornithine  (cytosol)

Genes: TEU_RS04385, TEU_RS06660, TEU_RS10095, TEU_RS01295, TEU_RS03395, speB, pxpB, TEU_RS10755, argF

Subsystem: Arginine and proline metabolism